PpGpp biosynthesis in Streptococcus vicugnae

Class: Purine metabolism. Proteins placed by automatic annotation (unreviewed entries).

Other members. Genes: E0E04_05105 (A0A4R5G4L3), E0E04_01130 (A0A4R5G6H2), E0E04_00350 (A0A4R5G7L6)
